A KEGG organism pathway
Organism: Phyllobacterium sp. 628 (Prokaryotes > Bacteria > Alphaproteobacteria > Phyllobacterium)
Genes are placed on KEGG's reference pathway by orthology. The organism may not use every step.

Reaction sequence 1
1) 5-Phospho-alpha-D-ribose 1-diphosphate <=> 1-(5-Phospho-D-ribosyl)-ATP. 1-(5-Phospho-D-ribosyl)-ATP + Diphosphate <=> ATP + 5-Phospho-alpha-D-ribose 1-diphosphate (R01071, EC 2.4.2.17). Catalysed by ATP phosphoribosyltransferase: HB779_08715; ATP phosphoribosyltransferase regulatory subunit: HB779_08710.
2) 1-(5-Phospho-D-ribosyl)-ATP => Phosphoribosyl-AMP. 1-(5-Phospho-D-ribosyl)-ATP + H2O <=> Phosphoribosyl-AMP + Diphosphate (R04035, EC 3.6.1.31). Catalysed by phosphoribosyl-ATP pyrophosphohydrolase: HB779_04415.
3) Phosphoribosyl-AMP => 5-(5-Phospho-D-ribosylaminoformimino)-1-(5-phosphoribosyl)-imidazole-4-carboxamide. Phosphoribosyl-AMP + H2O <=> 5-(5-Phospho-D-ribosylaminoformimino)-1-(5-phosphoribosyl)-imidazole-4-carboxamide (R04037, EC 3.5.4.19). Catalysed by phosphoribosyl-AMP cyclohydrolase: hisI (HB779_15115).
4) 5-(5-Phospho-D-ribosylaminoformimino)-1-(5-phosphoribosyl)-imidazole-4-carboxamide <=> N-(5'-Phospho-D-1'-ribulosylformimino)-5-amino-1-(5''-phospho-D-ribosyl)-4-imidazolecarboxamide (R04640, EC 5.3.1.16). Catalysed by phosphoribosylformimino-5-aminoimidazole carboxamide ribotide isomerase: hisA (HB779_04405).
5) N-(5'-Phospho-D-1'-ribulosylformimino)-5-amino-1-(5''-phospho-D-ribosyl)-4-imidazolecarboxamide => D-erythro-1-(Imidazol-4-yl)glycerol 3-phosphate. N-(5'-Phospho-D-1'-ribulosylformimino)-5-amino-1-(5''-phospho-D-ribosyl)-4-imidazolecarboxamide + L-Glutamine <=> D-erythro-1-(Imidazol-4-yl)glycerol 3-phosphate + 1-(5'-Phosphoribosyl)-5-amino-4-imidazolecarboxamide + L-Glutamate (R04558, EC 4.3.2.10). Catalysed by imidazole glycerol-phosphate synthase subunit HisF: hisF (HB779_04410); imidazole glycerol-phosphate synthase subunit HisH: hisH (HB779_04400).
6) D-erythro-1-(Imidazol-4-yl)glycerol 3-phosphate => 3-(Imidazol-4-yl)-2-oxopropyl phosphate. D-erythro-1-(Imidazol-4-yl)glycerol 3-phosphate <=> 3-(Imidazol-4-yl)-2-oxopropyl phosphate + H2O (R03457, EC 4.2.1.19). Catalysed by imidazoleglycerol-phosphate dehydratase: hisB (HB779_04390).
7) 3-(Imidazol-4-yl)-2-oxopropyl phosphate <=> L-Histidinol phosphate. L-Histidinol phosphate + 2-Oxoglutarate <=> 3-(Imidazol-4-yl)-2-oxopropyl phosphate + L-Glutamate (R03243, EC 2.6.1.9). Catalysed by histidinol-phosphate aminotransferase: HB779_01795, HB779_05000, HB779_11385.
8) L-Histidinol phosphate => L-Histidinol. L-Histidinol phosphate + H2O <=> L-Histidinol + Orthophosphate (R03013, EC 3.1.3.15). Catalysed by histidinol-phosphatase: hisN (HB779_20340), HB779_22420.
9) L-Histidinol => L-Histidinal. L-Histidinol + NAD+ <=> L-Histidinal + NADH + H+ (R03012, EC 1.1.1.23). Catalysed by histidinol dehydrogenase: hisD (HB779_08290).
10) L-Histidinal => L-Histidine. L-Histidinal + H2O + NAD+ <=> L-Histidine + NADH + H+ (R01163, EC 1.1.1.23). Catalysed by histidinol dehydrogenase: hisD.

Reaction sequence 2
1) L-Histidine => Urocanate. L-Histidine <=> Urocanate + Ammonia (R01168, EC 4.3.1.3). Catalysed by histidine ammonia-lyase: hutH (HB779_06505), HB779_12220.
2) Urocanate => 4-Imidazolone-5-propanoate. 4-Imidazolone-5-propanoate <=> Urocanate + H2O (R02914, EC 4.2.1.49). Catalysed by urocanate hydratase: HB779_06515.
3) 4-Imidazolone-5-propanoate => N-Formimino-L-glutamate. 4-Imidazolone-5-propanoate + H2O <=> N-Formimino-L-glutamate (R02288, EC 3.5.2.7). Catalysed by imidazolonepropionase: HB779_06500.
4) N-Formimino-L-glutamate => N-Formyl-L-glutamate. N-Formimino-L-glutamate + H2O <=> N-Formyl-L-glutamate + Ammonia (R02286, EC 3.5.3.13). Catalysed by formimidoylglutamate deiminase: HB779_06495.
5) N-Formyl-L-glutamate => L-Glutamate. N-Formyl-L-glutamate + H2O <=> Formate + L-Glutamate (R00525, EC 3.5.1.68). Catalysed by N-formylglutamate deformylase: hutG (HB779_06510).

Further reactions
* L-Glutamate + L-Cysteine => gamma-L-Glutamyl-L-cysteine. ATP + L-Glutamate + L-Cysteine <=> ADP + Orthophosphate + gamma-L-Glutamyl-L-cysteine (R00894, EC 6.3.2.2). Catalysed by glutamate---cysteine ligase: HB779_08620.
* Imidazole-4-acetaldehyde => Imidazole-4-acetate. Imidazole-4-acetaldehyde + NAD+ + H2O <=> Imidazole-4-acetate + NADH + H+ (R04065, EC 1.2.1.3). Catalysed by aldehyde dehydrogenase (NAD+): HB779_08460, HB779_13025, HB779_13180, HB779_22625.

Name of this pathway: Histidine metabolism - Phyllobacterium sp. 628
KEGG pathway phyl00340
Class: Metabolism > Amino acid metabolism

Modules complete in this genome
* Histidine biosynthesis, PRPP => histidine (M00026)
* Histidine degradation, histidine => N-formiminoglutamate => glutamate (M00045)
